Organism: Telmatocola sphagniphila. Proteins placed by automatic annotation (unreviewed entries).

Sub-pathway: L-valine from pyruvate
Step 1 of 4: acetolactate synthase (EC 2.2.1.6). Genes: ilvB (KIH39_13035, A0A8E6BD85), ilvN (KIH39_00850, A0A8E6EVE5)
  2 pyruvate + H(+) = (2S)-2-acetolactate + CO2 [RHEA:25249]
Step 3 of 4: dihydroxy-acid dehydratase (EC 4.2.1.9). Genes: ilvD (KIH39_04295, A0A8E6B8C8)
  (2R)-2,3-dihydroxy-3-methylbutanoate = 3-methyl-2-oxobutanoate + H2O [RHEA:24809]
  (2R,3R)-2,3-dihydroxy-3-methylpentanoate = (S)-3-methyl-2-oxopentanoate + H2O [RHEA:27694]
Step 4 of 4: branched-chain-amino-acid transaminase (EC 2.6.1.42). Genes: ilvE (KIH39_14490, A0A8E6ETK4)
  L-isoleucine + 2-oxoglutarate = (S)-3-methyl-2-oxopentanoate + L-glutamate [RHEA:24801]
  L-leucine + 2-oxoglutarate = 4-methyl-2-oxopentanoate + L-glutamate [RHEA:18321]
  L-valine + 2-oxoglutarate = 3-methyl-2-oxobutanoate + L-glutamate [RHEA:24813]

Not placed at a step:
Other members. Genes: ilvC (KIH39_23335, A0A8E6B4R8)

Pathway: L-valine biosynthesis (amino-acid biosynthesis) in Telmatocola sphagniphila.
